A KEGG organism pathway
Organism: Cyanidioschyzon merolae (Eukaryotes > Plants > Red algae > Bangiophyceae)
The steps and any description are KEGG's general ones. This genome's genes are matched to them by orthology.

[Genes]
CYME_CMT626C: probable ribonuclease H [K03470; EC 3.1.26.4]
CYME_CMO270C: plant organellar DNA polymerase [K02335; EC 2.7.7.7]
CYME_CMC123C: probable replication protein A [K07466]
CYME_CMS101C: probable proliferating cell nuclear antigen [K04802]
CYME_CMK133C: hypothetical protein [K10742; EC 5.6.2.3, 3.1.-.-]
CYME_CMG106C: probable flap structure-specific endonuclease 1 [K04799; EC 3.1.-.-]
CYME_CMK235C: DNA ligase I [K10747; EC 6.5.1.1, 6.5.1.6, 6.5.1.7]
CYME_CMI176C: DNA polymerase alpha, catalytic subunit [K02320; EC 2.7.7.7]
CYME_CMF127C: probable DNA polymerase alpha, subunit B [K02321]
CYME_CMO313C: DNA primase, small subunit [K02684; EC 2.7.7.102]
CYME_CMK284C: DNA primase, large subunit [K02685]
CYME_CMN199C: DNA polymerase delta, catalytic subunit [K02327; EC 2.7.7.7]
CYME_CMB052C: DNA polymerase delta, subunit B [K02328]
CYME_CMT350C: DNA polymerase delta, subunit D [K03505]
CYME_CMQ098C: DNA polymerase epsilon, catalytic subunit [K02324; EC 2.7.7.7]
CYME_CMH082C: DNA polymerase epsilon, subunit B [K02325; EC 2.7.7.7]
CYME_CMR360C: probable DNA polymerase epsilon, subunit C [K02326; EC 2.7.7.7]
CYME_CMQ472C: similar to chromatin accessibility complex 1 [K03506; EC 2.7.7.7]
CYME_CMD025C: DNA replication licensing factor MCM2 [K02540; EC 5.6.2.3]
CYME_CMH264C: DNA replication licensing factor MCM3 [K02541; EC 5.6.2.3]
CYME_CMP356C: DNA replication licensing factor MCM4 [K02212; EC 5.6.2.3]
CYME_CMF173C: DNA replication licensing factor MCM5 [K02209; EC 5.6.2.3]
CYME_CMJ261C: DNA replication licensing factor MCM6 [K02542; EC 5.6.2.3]
CYME_CMR234C: DNA replication licensing factor MCM7 [K02210; EC 5.6.2.3]
CYME_CMI291C: similar to replication protein A 30kDa [K10739]
CYME_CMR028C: replication factor C subunit 1 [K10754]
CYME_CML307C: replication factor C subunit 4 [K10755]
CYME_CMF110C: replication factor C subunit 2 [K10755]
CYME_CMO145C: replication factor C subunit 5 [K10756]
CYME_CMP045C: replication factor C subunit 3 [K10756]
CYME_CMK297C: probable ribonuclease HI large subunit [K10743; EC 3.1.26.4]

Name of this pathway: DNA replication - Cyanidioschyzon merolae
KEGG pathway cme03030
Class: Genetic Information Processing > Replication and repair
